A KEGG organism pathway
Organism: Stappia indica (Prokaryotes > Bacteria > Alphaproteobacteria > Stappia)
The steps and any description are KEGG's general ones. This genome's genes are matched to them by orthology.

[Reaction sequence 1]
(1) 5-Phospho-alpha-D-ribose 1-diphosphate + L-Glutamine => 5-Phosphoribosylamine. 5-Phosphoribosylamine + Diphosphate + L-Glutamate <=> L-Glutamine + 5-Phospho-alpha-D-ribose 1-diphosphate + H2O (R01072, EC 2.4.2.14). Catalysed by amidophosphoribosyltransferase: GH266_02400.
(2) 5-Phosphoribosylamine => 5'-Phosphoribosylglycinamide. ATP + 5-Phosphoribosylamine + Glycine <=> ADP + Orthophosphate + 5'-Phosphoribosylglycinamide (R04144, EC 6.3.4.13). Catalysed by phosphoribosylamine---glycine ligase: purD (GH266_18310).
(3) 5'-Phosphoribosylglycinamide => 5'-Phosphoribosyl-N-formylglycinamide. 10-Formyltetrahydrofolate + 5'-Phosphoribosylglycinamide <=> Tetrahydrofolate + 5'-Phosphoribosyl-N-formylglycinamide (R04325, EC 2.1.2.2). Catalysed by phosphoribosylglycinamide formyltransferase 1: GH266_02315.
(4) 5'-Phosphoribosyl-N-formylglycinamide => 2-(Formamido)-N1-(5'-phosphoribosyl)acetamidine. ATP + 5'-Phosphoribosyl-N-formylglycinamide + L-Glutamine + H2O <=> ADP + Orthophosphate + 2-(Formamido)-N1-(5'-phosphoribosyl)acetamidine + L-Glutamate (R04463, EC 6.3.5.3). Catalysed by phosphoribosylformylglycinamidine synthase subunit PurS: purS (GH266_05685); phosphoribosylformylglycinamidine synthase subunit PurQ / glutaminase: purQ (GH266_05690); phosphoribosylformylglycinamidine synthase subunit PurL: purL (GH266_05715).
(5) 2-(Formamido)-N1-(5'-phosphoribosyl)acetamidine => Aminoimidazole ribotide. ATP + 2-(Formamido)-N1-(5'-phosphoribosyl)acetamidine <=> ADP + Orthophosphate + Aminoimidazole ribotide (R04208, EC 6.3.3.1). Catalysed by phosphoribosylformylglycinamidine cyclo-ligase: GH266_02310.
(6) Aminoimidazole ribotide => 5-Carboxyamino-1-(5-phospho-D-ribosyl)imidazole. ATP + Aminoimidazole ribotide + HCO3- <=> ADP + Orthophosphate + 5-Carboxyamino-1-(5-phospho-D-ribosyl)imidazole (R07404, EC 6.3.4.18). Catalysed by 5-(carboxyamino)imidazole ribonucleotide synthase: GH266_10255.
(7) 5-Carboxyamino-1-(5-phospho-D-ribosyl)imidazole <=> 1-(5-Phospho-D-ribosyl)-5-amino-4-imidazolecarboxylate (R07405, EC 5.4.99.18). Catalysed by 5-(carboxyamino)imidazole ribonucleotide mutase: purE (GH266_10250).
(8) 1-(5-Phospho-D-ribosyl)-5-amino-4-imidazolecarboxylate <=> 1-(5'-Phosphoribosyl)-5-amino-4-(N-succinocarboxamide)-imidazole. ATP + 1-(5-Phospho-D-ribosyl)-5-amino-4-imidazolecarboxylate + L-Aspartate <=> ADP + Orthophosphate + 1-(5'-Phosphoribosyl)-5-amino-4-(N-succinocarboxamide)-imidazole (R04591, EC 6.3.2.6). Catalysed by phosphoribosylaminoimidazole-succinocarboxamide synthase: GH266_05675.
(9) 1-(5'-Phosphoribosyl)-5-amino-4-(N-succinocarboxamide)-imidazole <=> 1-(5'-Phosphoribosyl)-5-amino-4-imidazolecarboxamide. 1-(5'-Phosphoribosyl)-5-amino-4-(N-succinocarboxamide)-imidazole <=> Fumarate + 1-(5'-Phosphoribosyl)-5-amino-4-imidazolecarboxamide (R04559, EC 4.3.2.2). Catalysed by adenylosuccinate lyase: GH266_05635.
(10) 1-(5'-Phosphoribosyl)-5-amino-4-imidazolecarboxamide => 1-(5'-Phosphoribosyl)-5-formamido-4-imidazolecarboxamide. 10-Formyltetrahydrofolate + 1-(5'-Phosphoribosyl)-5-amino-4-imidazolecarboxamide <=> Tetrahydrofolate + 1-(5'-Phosphoribosyl)-5-formamido-4-imidazolecarboxamide (R04560, EC 2.1.2.3). Catalysed by phosphoribosylaminoimidazolecarboxamide formyltransferase / IMP cyclohydrolase: purH (GH266_11285).
(11) 1-(5'-Phosphoribosyl)-5-formamido-4-imidazolecarboxamide <=> IMP. IMP + H2O <=> 1-(5'-Phosphoribosyl)-5-formamido-4-imidazolecarboxamide (R01127, EC 3.5.4.10). Catalysed by phosphoribosylaminoimidazolecarboxamide formyltransferase / IMP cyclohydrolase: purH.

[Reaction sequence 2 (genes listed for only part of it)]
(1) AMP => IMP. Reaction R00181. No gene is listed for this step.
(2) IMP => Inosine. IMP + H2O <=> Inosine + Orthophosphate (R01126, EC 3.1.3.5). Catalysed by 5'/3'-nucleotidase: surE (GH266_02005); 5'-nucleotidase / UDP-sugar diphosphatase: GH266_20030.
(3) From the substrate of step 1: AMP => Adenosine. AMP + H2O <=> Adenosine + Orthophosphate (R00183, EC 3.1.3.5). Catalysed by 5'/3'-nucleotidase: surE; 5'-nucleotidase / UDP-sugar diphosphatase: GH266_20030.
(4) Adenosine => Inosine. Adenosine + H2O <=> Inosine + Ammonia (R01560, EC 3.5.4.4). Catalysed by adenosine deaminase: GH266_16925; purine-nucleoside/S-methyl-5'-thioadenosine phosphorylase / adenosine deaminase: pgeF (GH266_07515).
(5) Inosine <=> Hypoxanthine. Inosine + Orthophosphate <=> Hypoxanthine + alpha-D-Ribose 1-phosphate (R01863, EC 2.4.2.1). Catalysed by purine-nucleoside phosphorylase: GH266_16900; purine-nucleoside/S-methyl-5'-thioadenosine phosphorylase / adenosine deaminase: pgeF.
(6) Hypoxanthine => Xanthine. Hypoxanthine + NAD+ + H2O <=> Xanthine + NADH + H+ (R01768, EC 1.17.1.4). Catalysed by xanthine dehydrogenase small subunit: xdhA (GH266_00905); xanthine dehydrogenase large subunit: xdhB (GH266_00910).
(7) Xanthine => Urate. Xanthine + NAD+ + H2O <=> Urate + NADH + H+ (R02103, EC 1.17.1.4). Catalysed by xanthine dehydrogenase small subunit: xdhA; xanthine dehydrogenase large subunit: xdhB.

[Reaction sequence 3]
(1) IMP => Xanthosine 5'-phosphate. IMP + NAD+ + H2O <=> Xanthosine 5'-phosphate + NADH + H+ (R01130, EC 1.1.1.205). Catalysed by IMP dehydrogenase: guaB (GH266_04130).
(2) Xanthosine 5'-phosphate => GMP. ATP + Xanthosine 5'-phosphate + Ammonia <=> AMP + Diphosphate + GMP (R01230, EC 6.3.5.2). Catalysed by GMP synthase (glutamine-hydrolysing): GH266_11235, guaA (GH266_04110), GH266_14155. Alternatively: ATP + Xanthosine 5'-phosphate + L-Glutamine + H2O <=> AMP + Diphosphate + GMP + L-Glutamate (R01231, EC 6.3.5.2). Catalysed by GMP synthase (glutamine-hydrolysing): GH266_11235, guaA, GH266_14155.
(3) GMP <=> GDP. ATP + GMP <=> ADP + GDP (R00332, EC 2.7.4.8). Catalysed by guanylate kinase: GH266_03025.
(4) GDP <=> GTP. ATP + GDP <=> ADP + GTP (R00330, EC 2.7.4.6). Catalysed by nucleoside-diphosphate kinase: GH266_02335.

[Reaction sequence 4]
(1) IMP => N6-(1,2-Dicarboxyethyl)-AMP. GTP + IMP + L-Aspartate <=> GDP + Orthophosphate + N6-(1,2-Dicarboxyethyl)-AMP (R01135, EC 6.3.4.4). Catalysed by adenylosuccinate synthase: GH266_09995.
(2) N6-(1,2-Dicarboxyethyl)-AMP => AMP. N6-(1,2-Dicarboxyethyl)-AMP <=> Fumarate + AMP (R01083, EC 4.3.2.2). Catalysed by adenylosuccinate lyase: GH266_05635.
(3) AMP <=> ADP. ATP + AMP <=> 2 ADP (R00127, EC 2.7.4.3). Catalysed by adenylate kinase: GH266_04715.
(4) ADP <=> ATP. ATP + NDP <=> ADP + Nucleoside triphosphate (R00331, EC 2.7.4.6). Catalysed by nucleoside-diphosphate kinase: GH266_02335.

[Reaction sequence 5]
(1) ADP => dADP. dADP + Thioredoxin disulfide + H2O <=> Thioredoxin + ADP (R02017, EC 1.17.4.1). Catalysed by ribonucleoside-diphosphate reductase alpha chain: GH266_02155, nrdE (GH266_15800); ribonucleoside-diphosphate reductase beta chain: nrdF (GH266_15805).
(2) dADP <=> dATP. ATP + dADP <=> ADP + dATP (R01137, EC 2.7.4.6). Catalysed by nucleoside-diphosphate kinase: GH266_02335.
(3) New starting compound: GDP => dGDP. dGDP + Thioredoxin disulfide + H2O <=> GDP + Thioredoxin (R02019, EC 1.17.4.1). Catalysed by ribonucleoside-diphosphate reductase alpha chain: GH266_02155, nrdE; ribonucleoside-diphosphate reductase beta chain: nrdF.
(4) dGDP <=> dGTP. ATP + dGDP <=> ADP + dGTP (R01857, EC 2.7.4.6). Catalysed by nucleoside-diphosphate kinase: GH266_02335.
(5) New starting compound: CDP => dCDP. dCDP + Thioredoxin disulfide + H2O <=> Thioredoxin + CDP (R02024, EC 1.17.4.1). Catalysed by ribonucleoside-diphosphate reductase alpha chain: GH266_02155, nrdE; ribonucleoside-diphosphate reductase beta chain: nrdF.
(6) dCDP => dCTP. ATP + dCDP <=> ADP + dCTP (R02326, EC 2.7.4.6). Catalysed by nucleoside-diphosphate kinase: GH266_02335.
(7) New starting compound: UDP => dUDP. dUDP + Thioredoxin disulfide + H2O <=> Thioredoxin + UDP (R02018, EC 1.17.4.1). Catalysed by ribonucleoside-diphosphate reductase alpha chain: GH266_02155, nrdE; ribonucleoside-diphosphate reductase beta chain: nrdF.
(8) dUDP => dUTP. ATP + dUDP <=> ADP + dUTP (R02331, EC 2.7.4.6). Catalysed by nucleoside-diphosphate kinase: GH266_02335.

[Reaction sequence 6]
(1) GMP => Guanosine. GMP + H2O <=> Guanosine + Orthophosphate (R01227, EC 3.1.3.5). Catalysed by 5'/3'-nucleotidase: surE; 5'-nucleotidase / UDP-sugar diphosphatase: GH266_20030.
(2) Guanosine <=> Guanine. Guanosine + Orthophosphate <=> Guanine + alpha-D-Ribose 1-phosphate (R02147, EC 2.4.2.1). Catalysed by purine-nucleoside phosphorylase: GH266_16900; purine-nucleoside/S-methyl-5'-thioadenosine phosphorylase / adenosine deaminase: pgeF.
(3) Guanine => Xanthine. Guanine + H2O <=> Xanthine + Ammonia (R01676, EC 3.5.4.3). Catalysed by guanine deaminase: GH266_21965.
(4) Xanthine => Urate. Reaction R02103 (xdhA, xdhB), as in step 7 of reaction sequence 2.

[Reaction sequence 7 (genes listed for only part of it)]
(1) Xanthine => Urate. Reaction R02103 (xdhA, xdhB), as in step 7 of reaction sequence 2.
(2) Urate => 5-Hydroxyisourate. Reaction R02106 or R09514. No gene is listed for this step.
(3) 5-Hydroxyisourate => 5-Hydroxy-2-oxo-4-ureido-2,5-dihydro-1H-imidazole-5-carboxylate. 5-Hydroxyisourate + H2O <=> 5-Hydroxy-2-oxo-4-ureido-2,5-dihydro-1H-imidazole-5-carboxylate (R06601, EC 3.5.2.17). Catalysed by 5-hydroxyisourate hydrolase: uraH (GH266_00900).
(4) 5-Hydroxy-2-oxo-4-ureido-2,5-dihydro-1H-imidazole-5-carboxylate => (S)-Allantoin. Reaction R06604. No gene is listed for this step.
(5) (S)-Allantoin <=> Allantoate. (S)-Allantoin + H2O <=> Allantoate (R02425, EC 3.5.2.5). Catalysed by allantoinase: GH266_16080; allantoinase: puuE (GH266_22745).
(6) Allantoate <=> Urea. Allantoate + H2O <=> (S)-Ureidoglycolate + Urea (R02422, EC 3.5.3.4). Catalysed by allantoicase: alc (GH266_11245).

[Further reactions]
  D-Ribose 5-phosphate => 5-Phospho-alpha-D-ribose 1-diphosphate. ATP + D-Ribose 5-phosphate <=> AMP + 5-Phospho-alpha-D-ribose 1-diphosphate (R01049, EC 2.7.6.1). Catalysed by ribose-phosphate pyrophosphokinase: prs (GH266_07530).
  1-(5'-Phosphoribosyl)-5-amino-4-imidazolecarboxamide <=> 5-Amino-4-imidazolecarboxyamide. 1-(5'-Phosphoribosyl)-5-amino-4-imidazolecarboxamide + Diphosphate <=> 5-Amino-4-imidazolecarboxyamide + 5-Phospho-alpha-D-ribose 1-diphosphate (R04378, EC 2.4.2.7). Catalysed by adenine phosphoribosyltransferase: GH266_07605.
  AMP => Adenine. AMP + H2O <=> Adenine + D-Ribose 5-phosphate (R00182, EC 3.2.2.4). Catalysed by AMP nucleosidase: GH266_18460.
  Adenine => Hypoxanthine. Adenine + H2O <=> Hypoxanthine + Ammonia (R01244, EC 3.5.4.2). Catalysed by adenine deaminase: ade (GH266_06310).
  Hypoxanthine => IMP. IMP + Diphosphate <=> Hypoxanthine + 5-Phospho-alpha-D-ribose 1-diphosphate (R01132, EC 2.4.2.8). Catalysed by hypoxanthine phosphoribosyltransferase: hpt (GH266_11705).
  Adenine <=> Deoxyadenosine. Deoxyadenosine + Orthophosphate <=> Adenine + 2-Deoxy-D-ribose 1-phosphate (R02557, EC 2.4.2.1). Catalysed by purine-nucleoside phosphorylase: GH266_16900.
  dAMP <=> dADP. ATP + dAMP <=> ADP + dADP (R01547, EC 2.7.4.3). Catalysed by adenylate kinase: GH266_04715.
  dAMP <=> Deoxyadenosine. dAMP + H2O <=> Deoxyadenosine + Orthophosphate (R02088, EC 3.1.3.5, 3.1.3.89). Catalysed by 5'/3'-nucleotidase: surE; 5'-nucleotidase: GH266_18670; 5'-nucleotidase / UDP-sugar diphosphatase: GH266_20030.
  Deoxyadenosine => Deoxyinosine. Deoxyadenosine + H2O <=> Deoxyinosine + Ammonia (R02556, EC 3.5.4.4). Catalysed by adenosine deaminase: GH266_16925.
  Deoxyinosine <=> Hypoxanthine. Deoxyinosine + Orthophosphate <=> Hypoxanthine + 2-Deoxy-D-ribose 1-phosphate (R02748, EC 2.4.2.1). Catalysed by purine-nucleoside phosphorylase: GH266_16900.
  AMP <=> Adenine. AMP + Diphosphate <=> Adenine + 5-Phospho-alpha-D-ribose 1-diphosphate (R00190, EC 2.4.2.7). Catalysed by adenine phosphoribosyltransferase: GH266_07605.
  Adenosine <=> Adenine. Adenosine + Orthophosphate <=> Adenine + alpha-D-Ribose 1-phosphate (R01561, EC 2.4.2.1). Catalysed by purine-nucleoside phosphorylase: GH266_16900; purine-nucleoside/S-methyl-5'-thioadenosine phosphorylase / adenosine deaminase: pgeF.
  Xanthine => Xanthosine 5'-phosphate. Xanthosine 5'-phosphate + Diphosphate <=> Xanthine + 5-Phospho-alpha-D-ribose 1-diphosphate (R02142, EC 2.4.2.22, 2.4.2.8). Catalysed by hypoxanthine phosphoribosyltransferase: hpt; xanthine phosphoribosyltransferase: GH266_05400.
  Xanthosine 5'-phosphate => Xanthosine. Xanthosine 5'-phosphate + H2O <=> Xanthosine + Orthophosphate (R02719, EC 3.1.3.5). Catalysed by 5'/3'-nucleotidase: surE; 5'-nucleotidase / UDP-sugar diphosphatase: GH266_20030.
  Xanthosine <=> Xanthine. Xanthosine + Orthophosphate <=> Xanthine + alpha-D-Ribose 1-phosphate (R02297, EC 2.4.2.1). Catalysed by purine-nucleoside phosphorylase: GH266_16900.
  (S)-Allantoin <=> (R)(-)-Allantoin (R03925, EC 5.1.99.3). Catalysed by allantoin racemase: GH266_14735.
  (S)-Ureidoglycolate <=> Urea + Glyoxylate. (S)-Ureidoglycolate <=> Glyoxylate + Urea (R00776, EC 4.3.2.3). Catalysed by ureidoglycolate lyase: GH266_16240; ureidoglycolate lyase: GH266_22805.
  Urea => HCO3- + Ammonia. Urea + 2 H2O <=> HCO3- + 2 Ammonia (R13420, EC 3.5.1.5). Catalysed by urease subunit alpha: ureC (GH266_11820); urease subunit beta: GH266_11810; urease subunit gamma: GH266_11805.
  ATP => AMP. ATP + H2O <=> AMP + Diphosphate (R00087, EC 3.6.1.9). Catalysed by nucleoside triphosphate diphosphatase: mazG (GH266_01390).
  ATP => 3',5'-Cyclic AMP. ATP <=> 3',5'-Cyclic AMP + Diphosphate (R00089, EC 4.6.1.1). Catalysed by adenylate cyclase: GH266_01320, GH266_11050, GH266_09530, GH266_09980, GH266_10125, GH266_03785, GH266_19065, GH266_10730, GH266_21465, GH266_21535.
  3',5'-Cyclic AMP => AMP. 3',5'-Cyclic AMP + H2O <=> AMP (R00191, EC 3.1.4.53). Catalysed by 3',5'-cyclic-AMP phosphodiesterase: GH266_02635, GH266_08735.
  Guanine => GMP. GMP + Diphosphate <=> Guanine + 5-Phospho-alpha-D-ribose 1-diphosphate (R01229, EC 2.4.2.22, 2.4.2.8). Catalysed by hypoxanthine phosphoribosyltransferase: hpt; xanthine phosphoribosyltransferase: GH266_05400.
  dGTP => dGMP. dGTP + H2O <=> dGMP + Diphosphate (R01855, EC 3.6.1.-). Catalysed by XTP/dITP diphosphohydrolase: rdgB (GH266_13825).
  dGMP <=> Deoxyguanosine. dGMP + H2O <=> Deoxyguanosine + Orthophosphate (R01968, EC 3.1.3.5, 3.1.3.89). Catalysed by 5'/3'-nucleotidase: surE; 5'-nucleotidase: GH266_18670; 5'-nucleotidase / UDP-sugar diphosphatase: GH266_20030.
  dGMP <=> dGDP. ATP + dGMP <=> ADP + dGDP (R02090, EC 2.7.4.8). Catalysed by guanylate kinase: GH266_03025.
  N6-Succino-2-amino-2'-deoxyadenylate => dZMP. N6-Succino-2-amino-2'-deoxyadenylate <=> dZMP + Fumarate (R12851, EC 4.3.2.2). Catalysed by adenylosuccinate lyase: GH266_05635.
  dZMP => dZDP. dZMP + ATP <=> dZDP + ADP (R12852, EC 2.7.4.8). Catalysed by guanylate kinase: GH266_03025.
  dZDP => dZTP. dZDP + ATP <=> dZTP + ADP (R12853, EC 2.7.4.6). Catalysed by nucleoside-diphosphate kinase: GH266_02335.
  Deoxyguanosine <=> Guanine. Deoxyguanosine + Orthophosphate <=> Guanine + 2-Deoxy-D-ribose 1-phosphate (R01969, EC 2.4.2.1). Catalysed by purine-nucleoside phosphorylase: GH266_16900.
  dGTP => Deoxyguanosine. dGTP + H2O <=> Deoxyguanosine + Triphosphate (R01856, EC 3.1.5.1). Catalysed by dGTPase: GH266_02060.
  GTP => GMP. GTP + H2O <=> GMP + Diphosphate (R00426, EC 3.6.1.9). Catalysed by nucleoside triphosphate diphosphatase: mazG.
  GTP => Guanosine 3'-diphosphate 5'-triphosphate. ATP + GTP <=> AMP + Guanosine 3'-diphosphate 5'-triphosphate (R00429, EC 2.7.6.5). Catalysed by GTP diphosphokinase / guanosine-3',5'-bis(diphosphate) 3'-diphosphatase: GH266_00390.
  Guanosine 3'-diphosphate 5'-triphosphate <=> Guanosine 3',5'-bis(diphosphate). Guanosine 3'-diphosphate 5'-triphosphate + H2O <=> Guanosine 3',5'-bis(diphosphate) + Orthophosphate (R03409, EC 3.6.1.11, 3.6.1.40). Catalysed by exopolyphosphatase / guanosine-5'-triphosphate,3'-diphosphate pyrophosphatase: ppx (GH266_02290), GH266_04140.
  Guanosine 3',5'-bis(diphosphate) <=> GDP. Guanosine 3',5'-bis(diphosphate) + H2O <=> GDP + Diphosphate (R00336, EC 3.1.7.2). Catalysed by GTP diphosphokinase / guanosine-3',5'-bis(diphosphate) 3'-diphosphatase: GH266_00390.
  GTP => 3',5'-Cyclic GMP. GTP <=> 3',5'-Cyclic GMP + Diphosphate (R00434, EC 4.6.1.1). Catalysed by adenylate cyclase: GH266_01320, GH266_11050, GH266_09530, GH266_09980, GH266_10125, GH266_03785, GH266_19065, GH266_10730, GH266_21465, GH266_21535.
  IDP <=> ITP. ATP + IDP <=> ADP + ITP (R00722, EC 2.7.4.6). Catalysed by nucleoside-diphosphate kinase: GH266_02335.
  ITP => IMP. ITP + H2O <=> IMP + Diphosphate (R00720, EC 3.6.1.66). Catalysed by XTP/dITP diphosphohydrolase: rdgB; nucleoside triphosphate diphosphatase: mazG.
  alpha-D-Ribose 1-phosphate <=> D-Ribose 5-phosphate (R01057, EC 5.4.2.2, 5.4.2.7). Catalysed by phosphopentomutase: GH266_16915; phosphomannomutase / phosphoglucomutase: GH266_22520.
  XTP => Xanthosine 5'-phosphate. XTP + H2O <=> Xanthosine 5'-phosphate + Diphosphate (R02720, EC 3.6.1.66). Catalysed by XTP/dITP diphosphohydrolase: rdgB.
  dIDP <=> dITP. ATP + dIDP <=> ADP + dITP (R03530, EC 2.7.4.6). Catalysed by nucleoside-diphosphate kinase: GH266_02335.
  dITP => 2'-Deoxyinosine 5'-phosphate. dITP + H2O <=> 2'-Deoxyinosine 5'-phosphate + Diphosphate (R03531, EC 3.6.1.66). Catalysed by XTP/dITP diphosphohydrolase: rdgB.
  2',3'-Cyclic AMP => 3'-AMP. 2',3'-Cyclic AMP + H2O <=> 3'-AMP (R03537, EC 3.1.4.16). Catalysed by 2',3'-cyclic-nucleotide 2'-phosphodiesterase: GH266_10095.
  3'-AMP => Adenosine. 3'-AMP + H2O <=> Adenosine + Orthophosphate (R01562, EC 3.1.3.6). Catalysed by 5'/3'-nucleotidase: surE.
  2',3'-Cyclic GMP => Guanosine 3'-phosphate. 2',3'-Cyclic GMP + H2O <=> Guanosine 3'-phosphate (R05135, EC 3.1.4.16). Catalysed by 2',3'-cyclic-nucleotide 2'-phosphodiesterase: GH266_10095.
  Guanosine 3'-phosphate => Guanosine. Guanosine 3'-phosphate + H2O <=> Guanosine + Orthophosphate (R02148, EC 3.1.3.6). Catalysed by 5'/3'-nucleotidase: surE.
  Sulfate => Adenylyl sulfate. ATP + Sulfate <=> Diphosphate + Adenylyl sulfate (R00529, EC 2.7.7.4). Catalysed by bifunctional enzyme CysN/CysC: cysN (GH266_22315), cysN (GH266_22410); sulfate adenylyltransferase subunit 2: cysD (GH266_22310), cysD (GH266_22405).
  Adenylyl sulfate => 3'-Phosphoadenylyl sulfate. ATP + Adenylyl sulfate <=> ADP + 3'-Phosphoadenylyl sulfate (R00509, EC 2.7.1.25). Catalysed by bifunctional enzyme CysN/CysC: cysN.

Name of this pathway: Purine metabolism - Stappia indica
KEGG pathway siw00230
Class: Metabolism > Nucleotide metabolism

[Modules complete in this genome]
  De novo purine biosynthesis, PRPP + glutamine => IMP (M00048)
  Adenine ribonucleotide biosynthesis, IMP => ADP,ATP (M00049)
  Guanine ribonucleotide biosynthesis, IMP => GDP,GTP (M00050)
  Deoxyribonucleotide biosynthesis, ADP/GDP/CDP/UDP => dATP/dGTP/dCTP/dUTP (M00053)
  PRPP biosynthesis, ribose-5P => PRPP (M00005)
  Guanine ribonucleotide degradation, GMP => Urate (M00959)
  Adenine ribonucleotide degradation, AMP => Urate (M00958)
